Pathway: ATP-dependent chromatin remodeling - Ciona intestinalis (yellow sea squirt)
KEGG pathway cin03082
Organism: Ciona intestinalis (yellow sea squirt) (Eukaryotes > Animals > other Chordates > Tunicates)
Projected from a reference pathway through KEGG orthologs, so not all of it need apply to this organism.
Class: Genetic Information Processing > Chromosome

Genes:
  cbf-2 (100169885): transcription factor CBF/NF-Y/archaeal histone -2 [K02326; EC 2.7.7.7]
  100183367: ruvB-like 1 [K04499; EC 5.6.2.4]
  100175935: ubiquitin carboxyl-terminal hydrolase isozyme L5-like [K05610; EC 3.4.19.12]
  100178468: actin, non-muscle 6.2-like [K05692]
  100180835: actin, cytoplasmic-like [K05692]
  100181800: actin, cytoplasmic-like [K05692]
  100183894: actin, cytoplasmic-like [K05692]
  100185562: actin, cytoplasmic-like [K05692]
  act (445684): act protein [K05692]
  100186761: LOW QUALITY PROTEIN: histone deacetylase 1-like [K06067; EC 3.5.1.98]
  100183703: transformation/transcription domain-associated protein isoform X1 [K08874]
  zf(c2h2)-66 (100169915): transcription factor YY [K09201]
  104265886: histone-binding protein RBBP4 [K10752]
  100177949: histone acetyltransferase KAT5 [K11304; EC 2.3.1.48]
  100183795: inhibitor of growth protein 3 [K11319]
  100175561: bromodomain-containing protein 8 [K11321]
  100186136: enhancer of polycomb-like protein [K11322]
  100184322: DNA methyltransferase 1-associated protein 1 [K11324]
  100177411: ruvB-like 2 [K11338; EC 5.6.2.3]
  100175686: mortality factor 4-like protein 1 [K11339]
  100182070: YEATS domain-containing protein 4 [K11341]
  100183508: MRG-binding protein [K11343]
  100185254: chromatin modification-related protein EAF6 [K11344]
  100177926: methyl-CpG-binding domain protein 2 [K11590]
  100177127: chromodomain-helicase-DNA-binding protein 4 [K11643; EC 5.6.2.-]
  100175060: SWI/SNF-related matrix-associated actin-dependent regulator of chromatin subfamily B member 1-A isoform X1 [K11648]
  100184235: SWI/SNF complex subunit SMARCC2 isoform X1 [K11649]
  100177871: SWI/SNF-related matrix-associated actin-dependent regulator of chromatin subfamily D member 1 [K11650]
  100178664: SWI/SNF-related matrix-associated actin-dependent regulator of chromatin subfamily E member 1 [K11651]
  100185398: actin-like protein 6B [K11652]
  100175834: AT-rich interactive domain-containing protein 1A-like isoform X1 [K11653]
  swi/snf (778936): SWI/SNF protein [K11654; EC 5.6.2.-]
  100186225: bromodomain adjacent to zinc finger domain protein 1A [K11655]
  100177337: chromatin accessibility complex protein 1 [K11656]
  100180873: bromodomain adjacent to zinc finger domain protein 1B [K11658]
  mta (778679): metastasis-associated protein MTA [K11660]
  100179495: helicase SRCAP/SWR1 [K11661; EC 5.6.2.-]
  100180073: actin-related protein 6-like [K11662]
  100186032: zinc finger HIT domain-containing protein 1 [K11663]
  tcfl1 (778774): vacuolar protein sorting-associated protein 72 [K11664]
  100186474: INO80 complex subunit E [K11669]
  nfrkb (778693): nuclear factor related to kappa-B-binding protein [K11671]
  100183732: microspherule protein 1 [K11674]
  100186636: bromodomain-containing protein 7 [K11723]
  778828: nucleosome-remodeling factor subunit BPTF [K11728]
  780718: protein polybromo-1 isoform X1 [K11757]
  100177114: AT-rich interactive domain-containing protein 2 [K11765]
  zf(c2h2)-17 (778805): zinc finger protein ubi-d4 [K13196]
  zf(phd)-1 (778827): BRG1-associated factor 45A [K22197]
  100184077: transcriptional repressor p66 [K23194]
  100184063: chromatin complexes subunit BAP18 [K23406]
  100180348: B-cell CLL/lymphoma 7 protein [K25605]
  100179806: cat eye syndrome critical region protein 2 [K25830]
  100178117: bromodomain adjacent to zinc finger domain protein 2B [K26167]
